One subsystem of 698956.3 (emmamglass/bacterialvaginosis_interactions), a genome-scale metabolic model of Gardnerella lacydonensis: 4 reactions and 10 genes.
The model file names no subsystems; reactions are grouped by the subsystem or pathway that their identifiers have in BiGG, VMH, KEGG or MetaCyc, so a group may be only a fragment of its pathway.
Identifiers like tnr:Thena_0898 are KEGG genes, often of other species, which seem to stand in for this genome's matching genes.

reaction | equation | compartment | EC | gene rule | PMID
Hydrogen selenide:NADP+ oxidoreductase | 3 NADPH + Selenite + 4 H+ <=> 3 NADP + Selenide + 3 H2O | cytosol | 1.8.1.-, 1.8.1.9 | tnr:Thena_0898 or cmr:Cycma_1744 or tsm:ASU32_13775 or gvg:HMPREF0421_20118 | -
methaneselenol:NADP+ oxidoreductase | Methylselenic acid + 2 NADPH + 3 H+ <=> Methaneselenol + 2 H2O + 2 NADP | cytosol | 1.8.1.9 | tnr:Thena_0898 or cmr:Cycma_1744 or tsm:ASU32_13775 or gvg:HMPREF0421_20118 | -
5-methyltetrahydropteroyltri-L-glutamate:L-selenohomocysteine Se-methyltransferase | 5-Methyltetrahydropteroyltri-L-glutamate + Selenohomocysteine <=> Tetrahydropteroyltri-L-glutamate + Selenomethionine | cytosol | 2.1.1.13, 2.1.1.14 | daa:AKL17_2636 or gvh:HMPREF9231_0819 | -
ATP:selenate adenylyltransferase | Selenate + ATP <=> PPi + Adenylylselenate | cytosol | 2.7.7.4 | rpe:RPE_1761 or azt:TSH58p_03810 or abq:ABAZ39_06030 or gak:X907_0578 | -

Subsystem: Selenocompound metabolism